Amino acid metabolism > degradation > branched-chain amino acid > acyl-CoA dehydrogenase oxidation
Tarenaya hassleriana, MapMan bin assignment (PLAZA 5.0)

Identifier: 4.2.7.8
Parent bin: Amino acid metabolism > degradation > branched-chain amino acid
Child terms with annotated genes: Amino acid metabolism > degradation > branched-chain amino acid > acyl-CoA dehydrogenase oxidation > ETF electron transfer flavoprotein heterodimer (3); Amino acid metabolism > degradation > branched-chain amino acid > acyl-CoA dehydrogenase oxidation > electron transfer flavoprotein-ubiquinone oxidoreductase (ETF-QO) (1)

Amino acid metabolism > degradation > branched-chain amino acid > acyl-CoA dehydrogenase oxidation > ETF electron transfer flavoprotein heterodimer (3):
- THA.LOC104801088
- THA.LOC104817880
- THA.LOC104826077

Amino acid metabolism > degradation > branched-chain amino acid > acyl-CoA dehydrogenase oxidation > electron transfer flavoprotein-ubiquinone oxidoreductase (ETF-QO) (1):
THA.LOC104805138
